Protoporphyrin-IX biosynthesis in BD1-7 clade bacterium

Class: Porphyrin-containing compound metabolism. Proteins placed by automatic annotation (unreviewed entries).

Sub-pathway: 5-aminolevulinate from L-glutamyl-tRNA(Glu)
Step 1 of 2: glutamyl-tRNA reductase (EC 1.2.1.70). Genes: hemA (OPDIPICF_00267, A0A5S9MVD0)
  (S)-4-amino-5-oxopentanoate + tRNA(Glu) + NADP(+) = L-glutamyl-tRNA(Glu) + NADPH + H(+) [RHEA:12344]
Step 2 of 2: glutamate-1-semialdehyde 2,1-aminomutase (EC 5.4.3.8). Genes: hemL (OPDIPICF_01583, A0A5S9QAT2)
  (S)-4-amino-5-oxopentanoate = 5-aminolevulinate [RHEA:14265]

Sub-pathway: coproporphyrinogen-III from 5-aminolevulinate
Step 1 of 4: porphobilinogen synthase (EC 4.2.1.24). Genes: hemB (OPDIPICF_01312, A0A5S9PUR3)
  2 5-aminolevulinate = porphobilinogen + 2 H2O + H(+) [RHEA:24064]
Step 2 of 4: hydroxymethylbilane synthase (EC 2.5.1.61). Genes: hemC (OPDIPICF_01796, A0A5S9QF16)
  4 porphobilinogen + H2O = hydroxymethylbilane + 4 NH4(+) [RHEA:13185]
Step 3 of 4: uroporphyrinogen-III synthase (EC 4.2.1.75). Genes: hemD (OPDIPICF_01795, A0A5S9QCE6)
  hydroxymethylbilane = uroporphyrinogen III + H2O [RHEA:18965]
Step 4 of 4: uroporphyrinogen decarboxylase (EC 4.1.1.37). Genes: hemE (OPDIPICF_01608, A0A5S9Q8Y3)
  uroporphyrinogen III + 4 H(+) = coproporphyrinogen III + 4 CO2 [RHEA:19865]

Sub-pathway: protoporphyrinogen-IX from coproporphyrinogen-III (AdoMet route)
Step 1 of 1: coproporphyrinogen dehydrogenase (EC 1.3.98.3). Genes: hemN_2 (OPDIPICF_03170, A0A5S9QWX6)
  coproporphyrinogen III + 2 S-adenosyl-L-methionine = protoporphyrinogen IX + 2 5'-deoxyadenosine + 2 L-methionine + 2 CO2 [RHEA:15425]

Sub-pathway: protoporphyrinogen-IX from coproporphyrinogen-III (O2 route)
Step 1 of 1: coproporphyrinogen oxidase (EC 1.3.3.3). Genes: hemF (OPDIPICF_01881, A0A5S9QGS8)
  coproporphyrinogen III + O2 + 2 H(+) = protoporphyrinogen IX + 2 CO2 + 2 H2O [RHEA:18257]

Sub-pathway: protoporphyrin-IX from protoporphyrinogen-IX
Step 1 of 1. Genes: OPDIPICF_01582 (A0A5S9QAT9)
  protoporphyrinogen IX + 3 A = protoporphyrin IX + 3 AH2 [RHEA:62000]
